Target: Bpifc
Organism: Mus musculus (translated from human by orthology)
Evidence: text mining, prediction, high-throughput screens or automatic expansion of pathway diagrams; not curated as such by hand
Identifier: Q3V1D7

Text-mined or predicted regulation:
Transcription factors without a cited paper, each regulates transcription of Bpifc: Ctcf, Foxa1, Stat1 [PAZAR, DoRothEA confidence D]; Fos [JASPAR, PAZAR, DoRothEA confidence C]